Tricarboxylic acid cycle in Pseudidiomarina sediminum

Class: Carbohydrate metabolism. Proteins placed by automatic annotation (unreviewed entries).

Sub-pathway: isocitrate from oxaloacetate
Step 1 of 2: citrate synthase (unknown stereospecificity) (EC 2.3.3.16); citrate (Si)-synthase (EC 2.3.3.1). Genes: gltA (CWI80_08585, A0A432Z425)
  oxaloacetate + acetyl-CoA + H2O = citrate + CoA + H(+) [RHEA:16845]
Step 1 of 2: citrate synthase (unknown stereospecificity) (EC 2.3.3.16); citrate (Si)-synthase (EC 2.3.3.1); 2-methylcitrate synthase (EC 2.3.3.5). Genes: CWI80_09060 (A0A432Z475)
  oxaloacetate + acetyl-CoA + H2O = citrate + CoA + H(+) [RHEA:16845]
  propanoyl-CoA + oxaloacetate + H2O = (2S,3S)-2-methylcitrate + CoA + H(+) [RHEA:23780]
Step 2 of 2: aconitate hydratase (EC 4.2.1.3). Genes: acnA (CWI80_08445, A0A432Z417)
  citrate = D-threo-isocitrate [RHEA:10336]
Step 2 of 2: aconitate hydratase (EC 4.2.1.3); 2-methylisocitrate dehydratase (EC 4.2.1.99). Genes: acnB (CWI80_04755, A0A432Z9M8)
  citrate = D-threo-isocitrate [RHEA:10336]
  (2S,3R)-3-hydroxybutane-1,2,3-tricarboxylate = 2-methyl-cis-aconitate + H2O [RHEA:17941]

Sub-pathway: succinate from succinyl-CoA (ligase route)
Step 1 of 1: succinate--CoA ligase (ADP-forming) (EC 6.2.1.5); succinate--CoA ligase (GDP-forming) (EC 6.2.1.4). Genes: sucC (CWI80_08620, A0A432Z3Z2), sucD (CWI80_08625, A0A432Z3Z8)
  succinate + ATP + CoA = succinyl-CoA + ADP + phosphate [RHEA:17661]
  GTP + succinate + CoA = succinyl-CoA + GDP + phosphate [RHEA:22120]

Sub-pathway: fumarate from succinate (eukaryal route)
Step 1 of 1: succinate dehydrogenase (EC 1.3.5.1). Genes: CWI80_08600 (A0A432Z3Y0)
  a quinone + succinate = fumarate + a quinol [RHEA:40523]

Not placed at a step:
Other members. Genes: sdhD (CWI80_08595, A0A432Z403)
